Glutamate metabolism in Sporosarcina psychrophila DSM 6497
Subsystem of EMBL GEMs Sporosarcina psychrophila DSM 6497, a genome-scale metabolic model of Sporosarcina psychrophila DSM 6497. It holds 4 reactions and 5 genes.
The model file names no subsystems; reactions are grouped by the subsystem or pathway that their identifiers have in BiGG, VMH, KEGG or MetaCyc, so a group may be only a fragment of its pathway.

1. Glutamine synthetase, EC 6.3.1.2
   ATP + L-Glutamate + Ammonium -> ADP + L-Glutamine + H+ + Phosphate  (cytosol)
   Genes: WP_067209467.1

2. Glutamate synthase (NADPH), EC 1.4.1.13
   2-Oxoglutarate + L-Glutamine + H+ + Nicotinamide adenine dinucleotide phosphate - reduced -> 2 L-Glutamate + Nicotinamide adenine dinucleotide phosphate  (cytosol)
   Genes: WP_067207952.1 and WP_067207955.1

3. Glutamate dehydrogenase  NAD, EC 1.4.1.4
   L-Glutamate + H2O + Nicotinamide adenine dinucleotide -> 2-Oxoglutarate + H+ + Nicotinamide adenine dinucleotide - reduced + Ammonium  (cytosol)
   Genes: WP_067206457.1

4. Glutamate dehydrogenase (NADP), EC 1.4.1.4
   L-Glutamate + H2O + Nicotinamide adenine dinucleotide phosphate <-> 2-Oxoglutarate + H+ + Nicotinamide adenine dinucleotide phosphate - reduced + Ammonium  (cytosol)
   Genes: WP_067207053.1

Genes: WP_067209467.1, WP_067206457.1, WP_067207053.1, WP_067207952.1, WP_067207955.1